UDP-alpha-D-glucuronate biosynthesis in Streptomyces chromofuscus

Class: Nucleotide-sugar biosynthesis. Proteins placed by automatic annotation (unreviewed entries).

Sub-pathway: UDP-alpha-D-glucuronate from UDP-alpha-D-glucose
Step 1 of 1: UDP-glucose 6-dehydrogenase (EC 1.1.1.22). Genes: IPT68_14765 (A0A7M2TEU9)
  UDP-alpha-D-glucose + 2 NAD(+) + H2O = UDP-alpha-D-glucuronate + 2 NADH + 3 H(+) [RHEA:23596]
